Organism: Thermocoleostomius sinensis A174, genome GCF_026802175.1 (Cyanobacteriota); 9 of 12 orthologous groups of one pathway present.

- AtpA, FoF1-type ATP synthase, alpha subunit (COG0056; EC 7.1.2.2): OXH18_RS23720 (WP_268609990.1, 506 aa)
- AtpD, FoF1-type ATP synthase, beta subunit (COG0055; EC 7.1.2.2): OXH18_RS20805 (WP_268609378.1, 485 aa)
- AtpG, FoF1-type ATP synthase, gamma subunit (COG0224; EC 7.1.2.2): OXH18_RS23725 (WP_268609992.1, 317 aa)
- AtpH, FoF1-type ATP synthase, delta subunit (COG0712; EC 7.1.2.2): OXH18_RS23715 (WP_268609989.1, 185 aa)
- AtpC, FoF1-type ATP synthase, epsilon subunit (COG0355; EC 7.1.2.2): OXH18_RS20810 (WP_268609379.1, 136 aa)
- AtpB, FoF1-type ATP synthase, membrane subunit a (COG0356; EC 7.1.2.2): OXH18_RS23695 (WP_268613246.1, 250 aa)
- AtpF, FoF1-type ATP synthase, membrane subunit b or b' (COG0711; EC 7.1.2.2): OXH18_RS23705 (WP_268609986.1, 163 aa), OXH18_RS23710 (WP_268609988.1, 177 aa)
- AtpE, FoF1-type ATP synthase, membrane subunit c/Archaeal/vacuolar-type H+-ATPase, subunit K (COG0636; EC 7.1.2.2): OXH18_RS23700 (WP_088893994.1, 81 aa)
- Atp1, FoF1-type ATP synthase subunit Atp1, cyanobacterial family (COG5756; EC 7.1.2.2): OXH18_RS23690 (WP_315874790.1, 127 aa)
Not found in this genome: AtpI (COG3312), AtpZ (COG5336), AtpR (COG5757)

Pathway or system: FoF1-type ATP synthase.
